Histidine biosynthesis in Subtercola endophyticus AK-R2A1-2

Genome GCF_021044565.1 (Actinomycetota); 10 of 11 orthologous groups present.

- PrsA, Phosphoribosylpyrophosphate synthetase (COG0462; EC 2.7.6.1): LQ955_RS02915 (WP_231026739.1, 325 aa)
  D-ribose 5-phosphate + ATP = 5-phospho-alpha-D-ribose 1-diphosphate + AMP + H(+)
- HisG, ATP phosphoribosyltransferase (COG0040; EC 2.4.2.17): LQ955_RS06025 (WP_231027278.1, 289 aa)
  1-(5-phospho-beta-D-ribosyl)-ATP + diphosphate = 5-phospho-alpha-D-ribose 1-diphosphate + ATP
- HisI2, Phosphoribosyl-ATP pyrophosphohydrolase (COG0140; EC 3.6.1.31): LQ955_RS06020 (WP_231027277.1, 87 aa)
  1-(5-phospho-beta-D-ribosyl)-ATP + H2O = 1-(5-phospho-beta-D-ribosyl)-5'-AMP + diphosphate + H(+)
- HisI1, Phosphoribosyl-AMP cyclohydrolase (COG0139; EC 3.5.4.19): LQ955_RS06035 (WP_231027280.1, 150 aa)
  1-(5-phospho-beta-D-ribosyl)-5'-AMP + H2O = 1-(5-phospho-beta-D-ribosyl)-5-[(5-phospho-beta-D-ribosylamino)methylideneamino]imidazole-4-carboxamide
- HisA, Phosphoribosylformimino-5-aminoimidazole carboxamide ribonucleotide (ProFAR) isomerase (COG0106; EC 5.3.1.16): LQ955_RS08275 (WP_231027687.1, 245 aa)
  1-(5-phospho-beta-D-ribosyl)-5-[(5-phospho-beta-D-ribosylamino)methylideneamino]imidazole-4-carboxamide = 5-[(5-phospho-1-deoxy-D-ribulos-1-ylimino)methylamino]-1-(5-phospho-beta-D-ribosyl)imidazole-4-carboxamide
- HisF, Imidazole glycerol-phosphate, synthase subunit (COG0107; EC 4.3.2.10): LQ955_RS06030 (WP_231027279.1, 258 aa)
  5-[(5-phospho-1-deoxy-D-ribulos-1-ylimino)methylamino]-1-(5-phospho-beta-D-ribosyl)imidazole-4-carboxamide + L-glutamine = D-erythro-1-(imidazol-4-yl)glycerol 3-phosphate + 5-amino-1-(5-phospho-beta-D-ribosyl)imidazole-4-carboxamide + L-glutamate + H(+)
- HisH, Imidazole glycerol-phosphate synthase, glutamine amidotransferase subunit (COG0118; EC 4.3.2.10): LQ955_RS08280 (WP_231027688.1, 210 aa)
  5-[(5-phospho-1-deoxy-D-ribulos-1-ylimino)methylamino]-1-(5-phospho-beta-D-ribosyl)imidazole-4-carboxamide + L-glutamine = D-erythro-1-(imidazol-4-yl)glycerol 3-phosphate + 5-amino-1-(5-phospho-beta-D-ribosyl)imidazole-4-carboxamide + L-glutamate + H(+)
- HisB2, Imidazole glycerol-phosphate dehydratase (COG0131; EC 4.2.1.19): LQ955_RS08285 (WP_231027689.1, 202 aa)
  D-erythro-1-(imidazol-4-yl)glycerol 3-phosphate = 3-(imidazol-4-yl)-2-oxopropyl phosphate + H2O
- HIS2, Histidinol phosphatase, PHP family (COG1387; EC 3.1.3.15): LQ955_RS17930 (WP_231025842.1, 339 aa)
  L-histidinol phosphate + H2O = L-histidinol + phosphate
- HisD, Histidinol dehydrogenase (COG0141; EC 1.1.1.23): LQ955_RS06900 (WP_231027436.1, 439 aa)
  L-histidinol + 2 NAD(+) + H2O = L-histidine + 2 NADH + 3 H(+)
Not found in this genome: HisB1/GmhB (COG0241)
